One subsystem of Gut microbiome atlas model msp_1390, a genome-scale metabolic model of unclassified Candidatus Gastranaerophilales (metagenomic species pangenome msp_1390): 9 reactions.
The model file names no subsystems; reactions are grouped by the subsystem or pathway that their identifiers have in BiGG, VMH, KEGG or MetaCyc, so a group may be only a fragment of its pathway.

1. (R)-2-Methylmalate hydro-lyase, EC 4.2.1.35
   D-Citramalate <=> H2O + Citraconate  (cytosol)

2. rxn02751
   H2O + Citraconate <=> D-erythro-3-Methylmalate  (cytosol)

3. 2-Isopropylmalate hydro-lyase, EC 4.2.1.33
   2-Isopropylmalate <=> H2O + 2-Isopropylmaleate  (cytosol)

4. 3-Isopropylmalate hydro-lyase, EC 4.2.1.33
   3-Isopropylmalate <=> H2O + 2-Isopropylmaleate  (cytosol)

5. (R)-2,3-Dihydroxy-3-methylbutanoate:NADP+ oxidoreductase, EC 1.1.1.86
   NADPH + H+ + 2-Oxo-3-hydroxyisovalerate => NADP + 2,3-Dihydroxy-isovalerate  (cytosol)

6. 2-aceto-2-hydroxybutanoate synthase, EC 4.1.3.18
   Pyruvate + H+ + 2-Oxobutyrate => CO2 + 2-Aceto-2-hydroxybutanoate  (cytosol)

7. (S)-2-Aceto-2-hydroxybutanoate:NADP+ oxidoreductase (isomerizing), EC 1.1.1.86, 5.4.99.3
   2-Aceto-2-hydroxybutanoate <=> (R)-3-Hydroxy-3-methyl-2-oxopentanoate  (cytosol)

8. (R)-2,3-Dihydroxy-3-methylpentanoate:NADP+ oxidoreductase, EC 1.1.1.86
   NADPH + H+ + (R)-3-Hydroxy-3-methyl-2-oxopentanoate => NADP + 2,3-Dihydroxy-3-methylvalerate  (cytosol)

9. (R)-2,3-Dihydroxy-3-methylpentanoate hydro-lyase, EC 4.2.1.9
   2,3-Dihydroxy-3-methylvalerate => H2O + 3MOP  (cytosol)

Subsystem: Valine, leucine and isoleucine biosynthesis